7-cyano-7-deazaguanine biosynthesis in Agitococcus lubricus

Class: Purine metabolism. Proteins placed by automatic annotation (unreviewed entries).

Member: 6-carboxytetrahydropterin synthase (EC 4.1.2.50). Genes: C8N29_10710 (A0A2T5IZ52)
  7,8-dihydroneopterin 3'-triphosphate + H2O = 6-carboxy-5,6,7,8-tetrahydropterin + triphosphate + acetaldehyde + 2 H(+) [RHEA:27966]
Member: 7-carboxy-7-deazaguanine synthase (EC 4.3.99.3). Genes: queE (C8N29_11328, A0A2T5IWI5)
  6-carboxy-5,6,7,8-tetrahydropterin + H(+) = 7-carboxy-7-carbaguanine + NH4(+) [RHEA:27974]
Member: 7-cyano-7-deazaguanine synthase (EC 6.3.4.20). Genes: queC (C8N29_11327, A0A2T5IWI1)
  7-carboxy-7-carbaguanine + NH4(+) + 2 ATP = 7-cyano-7-carbaguanine + 2 AMP + 2 diphosphate + 2 H(+) [RHEA:27982]
